A KEGG organism pathway
Organism: Corynebacterium freiburgense (Prokaryotes > Bacteria > Actinomycetota > Corynebacterium)
Genes are placed on KEGG's reference pathway by orthology. The organism may not use every step.

## Reactions
UDP-N-acetyl-alpha-D-glucosamine => UDP-N-acetyl-3-(1-carboxyvinyl)-D-glucosamine. Phosphoenolpyruvate + UDP-N-acetyl-alpha-D-glucosamine <=> UDP-N-acetyl-3-(1-carboxyvinyl)-D-glucosamine + Orthophosphate (R00660, EC 2.5.1.7). Catalysed by UDP-N-acetylglucosamine 1-carboxyvinyltransferase: murA (CFREI_11420).
UDP-N-acetyl-3-(1-carboxyvinyl)-D-glucosamine => UDP-N-acetylmuramate. UDP-N-acetylmuramate + NAD+ <=> UDP-N-acetyl-3-(1-carboxyvinyl)-D-glucosamine + NADH + H+ (R03191, EC 1.3.1.98). Catalysed by UDP-N-acetylmuramate dehydrogenase: murB (CFREI_01130).
UDP-N-acetylmuramate => UDP-N-acetylmuramoyl-L-alanine. ATP + UDP-N-acetylmuramate + L-Alanine <=> ADP + Orthophosphate + UDP-N-acetylmuramoyl-L-alanine (R03193, EC 6.3.2.8). Catalysed by UDP-N-acetylmuramate--alanine ligase: murC (CFREI_09390).
UDP-N-acetylmuramoyl-L-alanine => UDP-N-acetylmuramoyl-L-alanyl-D-glutamate. ATP + UDP-N-acetylmuramoyl-L-alanine + D-Glutamate <=> ADP + Orthophosphate + UDP-N-acetylmuramoyl-L-alanyl-D-glutamate (R02783, EC 6.3.2.9). Catalysed by UDP-N-acetylmuramoylalanine--D-glutamate ligase: murD (CFREI_09405).
UDP-N-acetylmuramoyl-L-alanyl-gamma-D-glutamyl-L-lysine + D-Alanyl-D-alanine => UDPMurNAc(oyl-L-Ala-D-gamma-Glu-L-Lys-D-Ala-D-Ala). ATP + UDP-N-acetylmuramoyl-L-alanyl-gamma-D-glutamyl-L-lysine + D-Alanyl-D-alanine <=> ADP + Orthophosphate + UDPMurNAc(oyl-L-Ala-D-gamma-Glu-L-Lys-D-Ala-D-Ala) (R04573, EC 6.3.2.10). Catalysed by UDP-N-acetylmuramoyl-tripeptide--D-alanyl-D-alanine ligase: murF (CFREI_09415).
UDPMurNAc(oyl-L-Ala-D-gamma-Glu-L-Lys-D-Ala-D-Ala) + di-trans,poly-cis-Undecaprenyl phosphate => MurAc(oyl-L-Ala-D-gamma-Glu-L-Lys-D-Ala-D-Ala)-diphospho-undecaprenol. UDPMurNAc(oyl-L-Ala-D-gamma-Glu-L-Lys-D-Ala-D-Ala) + di-trans,poly-cis-Undecaprenyl phosphate <=> UMP + MurAc(oyl-L-Ala-D-gamma-Glu-L-Lys-D-Ala-D-Ala)-diphospho-undecaprenol (R05629, EC 2.7.8.13). Catalysed by phospho-N-acetylmuramoyl-pentapeptide-transferase: mraY (CFREI_09410).
MurAc(oyl-L-Ala-D-gamma-Glu-L-Lys-D-Ala-D-Ala)-diphospho-undecaprenol => Undecaprenyl-diphospho-N-acetylmuramoyl-(N-acetylglucosamine)-L-alanyl-gamma-D-glutamyl-L-lysyl-D-alanyl-D-alanine. MurAc(oyl-L-Ala-D-gamma-Glu-L-Lys-D-Ala-D-Ala)-diphospho-undecaprenol + UDP-N-acetyl-alpha-D-glucosamine <=> Undecaprenyl-diphospho-N-acetylmuramoyl-(N-acetylglucosamine)-L-alanyl-gamma-D-glutamyl-L-lysyl-D-alanyl-D-alanine + UDP (R05662, EC 2.4.1.227). Catalysed by UDP-N-acetylglucosamine--N-acetylmuramyl-(pentapeptide) pyrophosphoryl-undecaprenol N-acetylglucosamine transferase: murG2 (CFREI_09395).
Undecaprenyl-diphospho-N-acetylmuramoyl-(N-acetylglucosamine)-L-alanyl-gamma-D-glutamyl-L-lysyl-D-alanyl-D-alanine => Undecaprenyl-diphospho-N-acetylmuramoyl-(N-acetylglucosamine)-L-alanyl-D-isoglutaminyl-L-lysyl-D-alanyl-D-alanine. ATP + Undecaprenyl-diphospho-N-acetylmuramoyl-(N-acetylglucosamine)-L-alanyl-gamma-D-glutamyl-L-lysyl-D-alanyl-D-alanine + Ammonia <=> ADP + Orthophosphate + Undecaprenyl-diphospho-N-acetylmuramoyl-(N-acetylglucosamine)-L-alanyl-D-isoglutaminyl-L-lysyl-D-alanyl-D-alanine (R05030, EC 6.3.5.13). Catalysed by lipid II isoglutaminyl synthase (glutamine-hydrolysing): CFREI_00580; lipid II isoglutaminyl synthase (glutamine-hydrolysing): CFREI_00585.
UDP-N-acetylmuramoyl-L-alanyl-D-glutamate => UDP-N-acetylmuramoyl-L-alanyl-gamma-D-glutamyl-meso-2,6-diaminopimelate. ATP + UDP-N-acetylmuramoyl-L-alanyl-D-glutamate + meso-2,6-Diaminoheptanedioate <=> ADP + Orthophosphate + UDP-N-acetylmuramoyl-L-alanyl-gamma-D-glutamyl-meso-2,6-diaminopimelate (R02788, EC 6.3.2.13). Catalysed by UDP-N-acetylmuramoyl-L-alanyl-D-glutamate--2,6-diaminopimelate ligase: murE (CFREI_09420).
UDP-N-acetylmuramoyl-L-alanyl-gamma-D-glutamyl-meso-2,6-diaminopimelate + D-Alanyl-D-alanine => UDP-N-acetylmuramoyl-L-alanyl-D-glutamyl-6-carboxy-L-lysyl-D-alanyl-D-alanine. ATP + UDP-N-acetylmuramoyl-L-alanyl-gamma-D-glutamyl-meso-2,6-diaminopimelate + D-Alanyl-D-alanine <=> ADP + Orthophosphate + UDP-N-acetylmuramoyl-L-alanyl-D-glutamyl-6-carboxy-L-lysyl-D-alanyl-D-alanine (R04617, EC 6.3.2.10). Catalysed by UDP-N-acetylmuramoyl-tripeptide--D-alanyl-D-alanine ligase: murF.
UDP-N-acetylmuramoyl-L-alanyl-D-glutamyl-6-carboxy-L-lysyl-D-alanyl-D-alanine + di-trans,poly-cis-Undecaprenyl phosphate => Undecaprenyl-diphospho-N-acetylmuramoyl-L-alanyl-D-glutamyl-meso-2,6-diaminopimeloyl-D-alanyl-D-alanine. UDP-N-acetylmuramoyl-L-alanyl-D-glutamyl-6-carboxy-L-lysyl-D-alanyl-D-alanine + di-trans,poly-cis-Undecaprenyl phosphate <=> UMP + Undecaprenyl-diphospho-N-acetylmuramoyl-L-alanyl-D-glutamyl-meso-2,6-diaminopimeloyl-D-alanyl-D-alanine (R05630, EC 2.7.8.13). Catalysed by phospho-N-acetylmuramoyl-pentapeptide-transferase: mraY.
Undecaprenyl-diphospho-N-acetylmuramoyl-L-alanyl-D-glutamyl-meso-2,6-diaminopimeloyl-D-alanyl-D-alanine => Undecaprenyl-diphospho-N-acetylmuramoyl-(N-acetylglucosamine)-L-alanyl-D-glutamyl-meso-2,6-diaminopimeloyl-D-alanyl-D-alanine. Undecaprenyl-diphospho-N-acetylmuramoyl-L-alanyl-D-glutamyl-meso-2,6-diaminopimeloyl-D-alanyl-D-alanine + UDP-N-acetyl-alpha-D-glucosamine <=> Undecaprenyl-diphospho-N-acetylmuramoyl-(N-acetylglucosamine)-L-alanyl-D-glutamyl-meso-2,6-diaminopimeloyl-D-alanyl-D-alanine + UDP (R05032, EC 2.4.1.227). Catalysed by UDP-N-acetylglucosamine--N-acetylmuramyl-(pentapeptide) pyrophosphoryl-undecaprenol N-acetylglucosamine transferase: murG2.
UDP-N-acetyl-3-(1-carboxyvinyl)-D-glucosamine => UDP-N-acetylmuramate. UDP-N-acetylmuramate + NADP+ <=> UDP-N-acetyl-3-(1-carboxyvinyl)-D-glucosamine + NADPH + H+ (R03192, EC 1.3.1.98). Catalysed by UDP-N-acetylmuramate dehydrogenase: murB.
D-Alanine <=> D-Alanyl-D-alanine. ATP + 2 D-Alanine <=> ADP + Orthophosphate + D-Alanyl-D-alanine (R01150, EC 6.3.2.4). Catalysed by D-alanine-D-alanine ligase: ddl (CFREI_05915).
trans,trans-Farnesyl diphosphate => di-trans,poly-cis-Undecaprenyl diphosphate. trans,trans-Farnesyl diphosphate + 8 Isopentenyl diphosphate <=> di-trans,poly-cis-Undecaprenyl diphosphate + 8 Diphosphate (R06447, EC 2.5.1.31). Catalysed by undecaprenyl diphosphate synthase: CFREI_10135.
di-trans,poly-cis-Undecaprenyl diphosphate => di-trans,poly-cis-Undecaprenyl phosphate. di-trans,poly-cis-Undecaprenyl diphosphate + H2O <=> di-trans,poly-cis-Undecaprenyl phosphate + Orthophosphate (R05627, EC 3.6.1.27). Catalysed by undecaprenyl-diphosphatase: uppP (CFREI_06865).

## Other genes on the map
ftsW1 (CFREI_00100): Lipid II flippase FtsW [K03588; EC 2.4.99.28]
ftsW2 (CFREI_09400): Lipid II flippase FtsW [K03588; EC 2.4.99.28]
pbpB (CFREI_09425): Penicillin-binding protein PbpB [K03587; EC 3.4.16.4]
pbpA (CFREI_00095): Penicillin-binding protein A [K05364]
dacB (CFREI_12195): D-alanyl-D-alanine carboxypeptidase DacB precursor [K07259; EC 3.4.16.4, 3.4.21.-]

The pathway described above: Peptidoglycan biosynthesis - Corynebacterium freiburgense
KEGG pathway cfg00550
Class: Metabolism > Glycan biosynthesis and metabolism
